Glycerophospholipid metabolism in Abditibacterium utsteinense

Class: Membrane lipid metabolism. Proteins placed by automatic annotation (unreviewed entries).

Member: glycerol-3-phosphate dehydrogenase [NAD(P)(+)] (EC 1.1.1.94); glycerol-3-phosphate dehydrogenase (NAD(+)) (EC 1.1.1.8). Genes: gpsA (B1R32_11728, A0A2S8SQC2)
  sn-glycerol 3-phosphate + NAD(+) = dihydroxyacetone phosphate + NADH + H(+) [RHEA:11092]
  sn-glycerol 3-phosphate + NADP(+) = dihydroxyacetone phosphate + NADPH + H(+) [RHEA:11096]
